MapMan bin: Phytohormone action > jasmonic acid > perception and signal transduction
Species: Oryza sativa ssp. japonica
Database: MapMan bin assignment (PLAZA 5.0)
Identifier: 11.7.2
Parent bin: Phytohormone action > jasmonic acid
Child terms with annotated genes: Phytohormone action > jasmonic acid > perception and signal transduction > receptor complex (5)

Phytohormone action > jasmonic acid > perception and signal transduction > receptor complex (5):
LOC4324818 LOC4332349 LOC4333065 LOC4338955 LOC4343899
